Pathway: Drug metabolism - other enzymes - Brachyistius frenatus (kelp perch)
KEGG pathway bfre00983
Organism: Brachyistius frenatus (kelp perch) (Eukaryotes > Animals > Fishes > other Teleostei)
Derived from the reference map by orthology, which does not show that the pathway is active here.
Class: Metabolism > Xenobiotics biodegradation and metabolism

Reactions:
- 5'-Deoxy-5-fluorocytidine => Doxifluridine (JP19/INN). 5'-Deoxy-5-fluorocytidine + H2O <=> 5'-Deoxy-5-fluorouridine + Ammonia (R08221, EC 3.5.4.5). Catalysed by cytidine deaminase: cdab (138628037), 138632989.
- Doxifluridine (JP19/INN) => Fluorouracil (JP19/USP/INN). 5'-Deoxy-5-fluorouridine + Orthophosphate <=> 5-FU + 5-Deoxyribose-1-phosphate (R08222, EC 2.4.2.4). Catalysed by thymidine phosphorylase: tymp (138633153).
- Fluorouracil (JP19/USP/INN) => 5,6-Dihydro-5-fluorouracil. 5-FU + NADPH + H+ <=> 5,6-Dihydro-5-fluorouracil + NADP+ (R08226, EC 1.3.1.2). Catalysed by dihydropyrimidine dehydrogenase (NADP+): dpydb (138631121).
- 5,6-Dihydro-5-fluorouracil => alpha-Fluoro-beta-ureidopropionic acid. 5,6-Dihydro-5-fluorouracil + H2O <=> alpha-Fluoro-beta-ureidopropionic acid (R08227, EC 3.5.2.2). Catalysed by dihydropyrimidinase: dpys (138622931).
- alpha-Fluoro-beta-ureidopropionic acid => alpha-Fluoro-beta-alanine. alpha-Fluoro-beta-ureidopropionic acid + H2O <=> alpha-Fluoro-beta-alanine + CO2 + Ammonia (R08228, EC 3.5.1.6). Catalysed by beta-ureidopropionase: upb1 (138622672).
- Fluorouracil (JP19/USP/INN) <=> 5-Fluorouridine. 5-FU + alpha-D-Ribose 1-phosphate <=> 5-Fluorouridine + Orthophosphate (R08229, EC 2.4.2.3). Catalysed by uridine phosphorylase: upp1 (138619541), upp2 (138623143).
- 5-Fluorouridine => 5-Fluorouridine monophosphate. 5-Fluorouridine + ATP <=> 5-Fluorouridine monophosphate + ADP (R08232, EC 2.7.1.48). Catalysed by uridine kinase: uckl1a (138624183), uck1 (138630964), uck2b (138633319), uck2a (138633471), uckl1b (138636717), 138636946.
- 5-Fluorouridine monophosphate => 5-Fluorouridine diphosphate. ATP + 5-Fluorouridine monophosphate <=> ADP + 5-Fluorouridine diphosphate (R11891, EC 2.7.4.14). Catalysed by UMP-CMP kinase: cmpk1 (138629065).
- 5-Fluorodeoxyuridine diphosphate => 5-Fluorodeoxyuridine triphosphate. ATP + 5-Fluorodeoxyuridine diphosphate <=> ADP + 5-Fluorodeoxyuridine triphosphate (R11895, EC 2.7.4.6). Catalysed by nucleoside-diphosphate kinase: 138614441, nme6 (138619857), nme4 (138622377), nme7 (138624138), nme3 (138627718), 138631236.
- 5-Fluorodeoxyuridine triphosphate => 5-Fluorodeoxyuridine monophosphate. 5-Fluorodeoxyuridine triphosphate + H2O <=> 5-Fluorodeoxyuridine monophosphate + Diphosphate (R11896, EC 3.6.1.23). Catalysed by dUTP diphosphatase: dut (138625042).
- 5-Fluorodeoxyuridine monophosphate => 5-Fluorodeoxyuridine diphosphate. ATP + 5-Fluorodeoxyuridine monophosphate <=> ADP + 5-Fluorodeoxyuridine diphosphate (R11892, EC 2.7.4.14). Catalysed by UMP-CMP kinase: cmpk1.
- 5-Fluorouridine diphosphate => 5-Fluorouridine triphosphate. ATP + 5-Fluorouridine diphosphate <=> ADP + 5-Fluorouridine triphosphate (R11894, EC 2.7.4.6). Catalysed by nucleoside-diphosphate kinase: 138614441, nme6, nme4, nme7, nme3, 138631236.
- Fluorouracil (JP19/USP/INN) <=> Floxuridine (USP/INN). 5-FU + 2-Deoxy-D-ribose 1-phosphate <=> 5-Fluorodeoxyuridine + Orthophosphate (R08230, EC 2.4.2.4). Catalysed by thymidine phosphorylase: tymp.
- Floxuridine (USP/INN) => 5-Fluorodeoxyuridine monophosphate. 5-Fluorodeoxyuridine + ATP <=> 5-Fluorodeoxyuridine monophosphate + ADP (R08233, EC 2.7.1.21). Catalysed by thymidine kinase: tk1 (138624671), tk2 (138635216).
- Fluorouracil (JP19/USP/INN) => 5-Fluorouridine monophosphate. 5-FU + 5-Phospho-alpha-D-ribose 1-diphosphate <=> 5-Fluorouridine monophosphate + Diphosphate (R08231, EC 2.4.2.10). Catalysed by uridine monophosphate synthetase: umps (138621119).
- Mercaptopurine (INN) => 6-Thiourate. 6-Mercaptopurine + 2 H2O + 2 Oxygen <=> 6-Thiourate + 2 Hydrogen peroxide (R08235, EC 1.17.3.2). Catalysed by xanthine dehydrogenase/oxidase: xdh (138634351).
- Mercaptopurine (INN) => 6-Methylmercaptopurine. 6-Mercaptopurine + S-Adenosyl-L-methionine <=> 6-Methylmercaptopurine + S-Adenosyl-L-homocysteine (R08236, EC 2.1.1.67). Catalysed by thiopurine S-methyltransferase: 138617376.
- 6-Methylmercaptopurine => 6-Methylthiopurine 5'-monophosphate ribonucleotide. 6-Methylmercaptopurine + 5-Phospho-alpha-D-ribose 1-diphosphate <=> 6-Methylthiopurine 5'-monophosphate ribonucleotide + Diphosphate (R08238, EC 2.4.2.8). Catalysed by hypoxanthine phosphoribosyltransferase: hprt1 (138619938), hprt1l (138622894).
- Mercaptopurine (INN) => 6-Thioinosine-5'-monophosphate. 6-Mercaptopurine + 5-Phospho-alpha-D-ribose 1-diphosphate <=> 6-Thioinosine-5'-monophosphate + Diphosphate (R08237, EC 2.4.2.8). Catalysed by hypoxanthine phosphoribosyltransferase: hprt1, hprt1l.
- 6-Thioinosine-5'-monophosphate => 6-Methylthiopurine 5'-monophosphate ribonucleotide. 6-Thioinosine-5'-monophosphate + S-Adenosyl-L-methionine <=> 6-Methylthiopurine 5'-monophosphate ribonucleotide + S-Adenosyl-L-homocysteine (R08239, EC 2.1.1.67). Catalysed by thiopurine S-methyltransferase: 138617376.
- 6-Thioinosine-5'-monophosphate => 6-Thioxanthine 5'-monophosphate. 6-Thioinosine-5'-monophosphate + NAD+ + H2O <=> 6-Thioxanthine 5'-monophosphate + NADH + H+ (R08240, EC 1.1.1.205). Catalysed by IMP dehydrogenase: impdh2 (138618266), impdh1a (138628239), 138631053.
- 6-Thioxanthine 5'-monophosphate => 6-Thioguanosine monophosphate. 6-Thioxanthine 5'-monophosphate + ATP + L-Glutamine + H2O <=> 6-Thioguanosine monophosphate + AMP + Diphosphate + L-Glutamate (R08244, EC 6.3.5.2). Catalysed by GMP synthase (glutamine-hydrolysing): gmps (138624590).
- 6-Thioguanosine monophosphate => 6-Methylthioguanosine monophosphate. 6-Thioguanosine monophosphate + S-Adenosyl-L-methionine <=> 6-Methylthioguanosine monophosphate + S-Adenosyl-L-homocysteine (R08246, EC 2.1.1.67). Catalysed by thiopurine S-methyltransferase: 138617376.
- 6-Mercaptopurine ribonucleoside triphosphate => 6-Thioinosine-5'-monophosphate. 6-Mercaptopurine ribonucleoside triphosphate + H2O <=> 6-Thioinosine-5'-monophosphate + Diphosphate (R08243, EC 3.6.1.66). Catalysed by XTP/dITP diphosphohydrolase: itpa (138621137).
- Tioguanine (INN) => 6-Thioguanosine monophosphate. Thioguanine + 5-Phospho-alpha-D-ribose 1-diphosphate <=> 6-Thioguanosine monophosphate + Diphosphate (R08245, EC 2.4.2.8). Catalysed by hypoxanthine phosphoribosyltransferase: hprt1, hprt1l.
- SN-38 => SN38 glucuronide. SN-38 + UDP-glucuronate <=> SN38 glucuronide + UDP (R08259, EC 2.4.1.17). Catalysed by glucuronosyltransferase: 138616269, 138625539, ugt5d1 (138634068), ugt5g1 (138635375).
- SN38 glucuronide => SN-38. SN38 glucuronide + H2O <=> SN-38 + D-Glucuronate (R08260, EC 3.2.1.31). Catalysed by beta-glucuronidase: 138622127.
